Organism: Mycolicibacterium rhodesiae NBB3. Proteins placed by automatic annotation (unreviewed entries).

Sub-pathway: D-glyceraldehyde 3-phosphate and acetaldehyde from 2-deoxy-alpha-D-ribose 1-phosphate
Step 2 of 2: deoxyribose-phosphate aldolase (EC 4.1.2.4). Genes: deoC (MycrhN_1166, G8RW48)
  2-deoxy-D-ribose 5-phosphate = D-glyceraldehyde 3-phosphate + acetaldehyde [RHEA:12821]

Pathway: 2-deoxy-D-ribose 1-phosphate degradation (carbohydrate degradation) in Mycolicibacterium rhodesiae NBB3.
